KBase model GCF_000340825.1: Peptidoglycan biosynthesis
Organism: Candidatus Kinetoplastidibacterium crithidiae TCC036E
5 reactions and 3 genes.
The model file names no subsystems; reactions are grouped by the subsystem or pathway that their identifiers have in BiGG, VMH, KEGG or MetaCyc, so a group may be only a fragment of its pathway.

- H2O + Bactoprenyl diphosphate => Phosphate + 2 H+ + Undecaprenylphosphate in the cytosol. Undecaprenyl-diphosphate phosphohydrolase (EC 3.6.1.27), encoded by CDEE_RS00830.
- Undecaprenylphosphate + UDPMurAc(oyl-L-Ala-D-gamma-Glu-L-Lys-D-Ala-D-Ala) <=> UMP + MurAc(oyl-L-Ala-D-gamma-Glu-L-Lys-D-Ala-D-Ala)-diphospho- undecaprenol in the cytosol. UDPMurAc(oyl-L-Ala-D-gamma-Glu-L-Lys-D-Ala-D-Ala):undecaprenyl-phosphate phospho-N-acetylmuramoyl-pentapeptide-transferase (EC 2.7.8.13), encoded by CDEE_RS02970.
- Undecaprenylphosphate + UDP-N-acetylmuramoyl-L-alanyl-D-glutamyl-6-carboxy-L-lysyl-D-alanyl- D-alanine <=> UMP + Undecaprenyl-diphospho-N-acetylmuramoyl-L-alanyl-D-glutamyl-meso-2-6-diaminopimeloyl-D-alanyl-D-alanine in the cytosol. UDP-N-acetylmuramoyl-L-alanyl-gamma-D-glutamyl-meso-2,6-diaminopimeloyl-D-alanyl-D-alanine:undecaprenyl-phosphate phospho-N-acetylmuramoyl-pentapeptide-transferase (EC 2.7.8.13), encoded by CDEE_RS02970.
- UDP-N-acetylglucosamine + Undecaprenyl-diphospho-N-acetylmuramoyl-L-alanyl-D-glutamyl-meso-2-6-diaminopimeloyl-D-alanyl-D-alanine <=> UDP + Undecaprenyl-diphospho-N-acetylmuramoyl--N-acetylglucosamine-L-ala-D-glu-meso-2-6-diaminopimeloyl-D-ala-D-ala in the cytosol. UDP-N-acetyl-D-glucosamine:undecaprenyl-diphospho-N-acetylmuramoyl-L-alanyl-gamma-D-glutamyl-meso-2,6-diaminopimeloyl-D-alanyl-D-alanine 4-beta-N-acetylglucosaminlytransferase (EC 2.4.1.227), encoded by CDEE_RS02960.
- UDP-N-acetylglucosamine + MurAc(oyl-L-Ala-D-gamma-Glu-L-Lys-D-Ala-D-Ala)-diphospho- undecaprenol <=> UDP + Undecaprenyl-diphospho-N-acetylmuramoyl-(N-acetylglucosamine)-L-alanyl-gamma-D-glutamyl-L-lysyl-D-alanyl-D-alanine in the cytosol. UDP-N-acetyl-D-glucosamine:N-acetyl-alpha-D-muramyl(oyl-L-Ala-gamma-D-Glu-L-Lys-D-Ala-D-Ala)-diphosphoundecaprenol 4-beta-N-acetylglucosaminlytransferase (EC 2.4.1.227), encoded by CDEE_RS02960.

Genes: CDEE_RS02960, CDEE_RS02970, CDEE_RS00830